Phospholipid metabolism in Ruegeria marisrubri

Class: Lipid metabolism. Proteins placed by automatic annotation (unreviewed entries).

Member: acyl phosphate:glycerol-3-phosphate acyltransferase (EC 2.3.1.275). Genes: plsY (AVO45_11320, A0A0X3TKW2)
  an acyl phosphate + sn-glycerol 3-phosphate = a 1-acyl-sn-glycero-3-phosphate + phosphate [RHEA:34075]
Member: phosphate acyltransferase (EC 2.3.1.274). Genes: plsX (AVO45_07320, A0A0X3U0H2)
  a fatty acyl-[ACP] + phosphate = an acyl phosphate + holo-[ACP] [RHEA:42292]
